DNA replication in Flavobacterium hiemivividum

Class: Genetic information processing. Proteins placed by automatic annotation (unreviewed entries).

Member: ribonucleoside-diphosphate reductase (EC 1.17.4.1). Genes: E0F98_02310 (A0A4R5CZX8)
  a 2'-deoxyribonucleoside 5'-diphosphate + [thioredoxin]-disulfide + H2O = a ribonucleoside 5'-diphosphate + [thioredoxin]-dithiol [RHEA:23252]
Other members. Genes: E0F98_02315 (A0A4R5D3U2)
